Fatty acid biosynthesis - Aequorivita ciconiae
KEGG pathway aev00061
Organism: Aequorivita ciconiae (Prokaryotes > Bacteria > Bacteroidota > Aequorivita)
Genes are placed on KEGG's reference pathway by orthology. The organism may not use every step.
Class: Metabolism > Lipid metabolism

Fatty acid biosynthesis, elongation (module M00083, complete in this genome):
1) Acetyl-[acyl-carrier protein] + Malonyl-[acyl-carrier protein] => Acetoacetyl-[acp]. Acetyl-[acyl-carrier protein] + Malonyl-[acyl-carrier protein] <=> Acetoacetyl-[acp] + CO2 + Acyl-carrier protein (R04355, EC 2.3.1.179). Catalysed by 3-oxoacyl-[acyl-carrier-protein] synthase II: fabF (EI546_12145).
2) Acetoacetyl-[acp] <=> (3R)-3-Hydroxybutanoyl-[acyl-carrier protein]. (3R)-3-Hydroxybutanoyl-[acyl-carrier protein] + NADP+ <=> Acetoacetyl-[acp] + NADPH + H+ (R04533, EC 1.1.1.100). Catalysed by 3-oxoacyl-[acyl-carrier protein] reductase: fabG (EI546_02225), EI546_04650.
3) (3R)-3-Hydroxybutanoyl-[acyl-carrier protein] <=> But-2-enoyl-[acyl-carrier protein]. (3R)-3-Hydroxybutanoyl-[acyl-carrier protein] <=> But-2-enoyl-[acyl-carrier protein] + H2O (R04428, EC 4.2.1.59). Catalysed by UDP-3-O-[3-hydroxymyristoyl] N-acetylglucosamine deacetylase / 3-hydroxyacyl-[acyl-carrier-protein] dehydratase: EI546_02255.
4) But-2-enoyl-[acyl-carrier protein] <=> Butyryl-[acp]. Butyryl-[acp] + NAD+ <=> But-2-enoyl-[acyl-carrier protein] + NADH + H+ (R04429, EC 1.3.1.9). Catalysed by enoyl-[acyl-carrier protein] reductase I: EI546_02405; enoyl-[acyl-carrier protein] reductase II: EI546_00180. Alternatively: Butyryl-[acp] + NADP+ <=> But-2-enoyl-[acyl-carrier protein] + NADPH + H+ (R04430, EC 1.3.1.10). Catalysed by enoyl-[acyl-carrier protein] reductase I: EI546_02405.
5) Butyryl-[acp] + Malonyl-[acyl-carrier protein] => 3-Oxohexanoyl-[acp]. Butyryl-[acp] + Malonyl-[acyl-carrier protein] <=> 3-Oxohexanoyl-[acp] + CO2 + Acyl-carrier protein (R04952, EC 2.3.1.179). Catalysed by 3-oxoacyl-[acyl-carrier-protein] synthase II: fabF.
6) 3-Oxohexanoyl-[acp] <=> (3R)-3-Hydroxyhexanoyl-[acyl-carrier protein]. (3R)-3-Hydroxyhexanoyl-[acyl-carrier protein] + NADP+ <=> 3-Oxohexanoyl-[acp] + NADPH + H+ (R04953, EC 1.1.1.100). Catalysed by 3-oxoacyl-[acyl-carrier protein] reductase: fabG, EI546_04650.
7) (3R)-3-Hydroxyhexanoyl-[acyl-carrier protein] <=> trans-Hex-2-enoyl-[acp]. (3R)-3-Hydroxyhexanoyl-[acyl-carrier protein] <=> trans-Hex-2-enoyl-[acp] + H2O (R04954, EC 4.2.1.59). Catalysed by UDP-3-O-[3-hydroxymyristoyl] N-acetylglucosamine deacetylase / 3-hydroxyacyl-[acyl-carrier-protein] dehydratase: EI546_02255.
8) trans-Hex-2-enoyl-[acp] <=> Hexanoyl-[acp]. Hexanoyl-[acp] + NAD+ <=> trans-Hex-2-enoyl-[acp] + NADH + H+ (R04955, EC 1.3.1.9). Catalysed by enoyl-[acyl-carrier protein] reductase I: EI546_02405; enoyl-[acyl-carrier protein] reductase II: EI546_00180. Alternatively: Hexanoyl-[acp] + NADP+ <=> trans-Hex-2-enoyl-[acp] + NADPH + H+ (R04956, EC 1.3.1.10). Catalysed by enoyl-[acyl-carrier protein] reductase I: EI546_02405.
9) Hexanoyl-[acp] + Malonyl-[acyl-carrier protein] => 3-Oxooctanoyl-[acp]. Hexanoyl-[acp] + Malonyl-[acyl-carrier protein] <=> 3-Oxooctanoyl-[acp] + CO2 + Acyl-carrier protein (R04957, EC 2.3.1.179). Catalysed by 3-oxoacyl-[acyl-carrier-protein] synthase II: fabF.
10) 3-Oxooctanoyl-[acp] <=> (3R)-3-Hydroxyoctanoyl-[acyl-carrier protein]. (3R)-3-Hydroxyoctanoyl-[acyl-carrier protein] + NADP+ <=> 3-Oxooctanoyl-[acp] + NADPH + H+ (R04536, EC 1.1.1.100). Catalysed by 3-oxoacyl-[acyl-carrier protein] reductase: fabG, EI546_04650.
11) (3R)-3-Hydroxyoctanoyl-[acyl-carrier protein] <=> trans-Oct-2-enoyl-[acp]. (3R)-3-Hydroxyoctanoyl-[acyl-carrier protein] <=> trans-Oct-2-enoyl-[acp] + H2O (R04537, EC 4.2.1.59). Catalysed by UDP-3-O-[3-hydroxymyristoyl] N-acetylglucosamine deacetylase / 3-hydroxyacyl-[acyl-carrier-protein] dehydratase: EI546_02255.
12) trans-Oct-2-enoyl-[acp] <=> Octanoyl-[acp]. Octanoyl-[acp] + NAD+ <=> trans-Oct-2-enoyl-[acp] + NADH + H+ (R04958, EC 1.3.1.9). Catalysed by enoyl-[acyl-carrier protein] reductase I: EI546_02405; enoyl-[acyl-carrier protein] reductase II: EI546_00180. Alternatively: Octanoyl-[acp] + NADP+ <=> trans-Oct-2-enoyl-[acp] + NADPH + H+ (R04959, EC 1.3.1.10). Catalysed by enoyl-[acyl-carrier protein] reductase I: EI546_02405.
13) Octanoyl-[acp] + Malonyl-[acyl-carrier protein] => 3-Oxodecanoyl-[acp]. Octanoyl-[acp] + Malonyl-[acyl-carrier protein] <=> 3-Oxodecanoyl-[acp] + CO2 + Acyl-carrier protein (R04960, EC 2.3.1.179). Catalysed by 3-oxoacyl-[acyl-carrier-protein] synthase II: fabF.
14) 3-Oxodecanoyl-[acp] <=> (3R)-3-Hydroxydecanoyl-[acyl-carrier protein]. (3R)-3-Hydroxydecanoyl-[acyl-carrier protein] + NADP+ <=> 3-Oxodecanoyl-[acp] + NADPH (R04534, EC 1.1.1.100). Catalysed by 3-oxoacyl-[acyl-carrier protein] reductase: fabG, EI546_04650.
15) (3R)-3-Hydroxydecanoyl-[acyl-carrier protein] <=> trans-Dec-2-enoyl-[acp]. (3R)-3-Hydroxydecanoyl-[acyl-carrier protein] <=> trans-Dec-2-enoyl-[acp] + H2O (R04535, EC 4.2.1.59). Catalysed by UDP-3-O-[3-hydroxymyristoyl] N-acetylglucosamine deacetylase / 3-hydroxyacyl-[acyl-carrier-protein] dehydratase: EI546_02255.
16) trans-Dec-2-enoyl-[acp] <=> Decanoyl-[acp]. Decanoyl-[acp] + NAD+ <=> trans-Dec-2-enoyl-[acp] + NADH + H+ (R04961, EC 1.3.1.9). Catalysed by enoyl-[acyl-carrier protein] reductase I: EI546_02405; enoyl-[acyl-carrier protein] reductase II: EI546_00180. Alternatively: Decanoyl-[acp] + NADP+ <=> trans-Dec-2-enoyl-[acp] + NADPH + H+ (R04962, EC 1.3.1.10). Catalysed by enoyl-[acyl-carrier protein] reductase I: EI546_02405.
17) Decanoyl-[acp] + Malonyl-[acyl-carrier protein] => 3-Oxododecanoyl-[acp]. Decanoyl-[acp] + Malonyl-[acyl-carrier protein] <=> 3-Oxododecanoyl-[acp] + CO2 + Acyl-carrier protein (R04963, EC 2.3.1.179). Catalysed by 3-oxoacyl-[acyl-carrier-protein] synthase II: fabF.
18) 3-Oxododecanoyl-[acp] <=> (3R)-3-Hydroxydodecanoyl-[acyl-carrier protein]. (3R)-3-Hydroxydodecanoyl-[acyl-carrier protein] + NADP+ <=> 3-Oxododecanoyl-[acp] + NADPH + H+ (R04964, EC 1.1.1.100). Catalysed by 3-oxoacyl-[acyl-carrier protein] reductase: fabG, EI546_04650.
19) (3R)-3-Hydroxydodecanoyl-[acyl-carrier protein] <=> trans-Dodec-2-enoyl-[acp]. (3R)-3-Hydroxydodecanoyl-[acyl-carrier protein] <=> trans-Dodec-2-enoyl-[acp] + H2O (R04965, EC 4.2.1.59). Catalysed by UDP-3-O-[3-hydroxymyristoyl] N-acetylglucosamine deacetylase / 3-hydroxyacyl-[acyl-carrier-protein] dehydratase: EI546_02255.
20) trans-Dodec-2-enoyl-[acp] <=> Dodecanoyl-[acyl-carrier protein]. Dodecanoyl-[acyl-carrier protein] + NAD+ <=> trans-Dodec-2-enoyl-[acp] + NADH + H+ (R04724, EC 1.3.1.9). Catalysed by enoyl-[acyl-carrier protein] reductase I: EI546_02405; enoyl-[acyl-carrier protein] reductase II: EI546_00180. Alternatively: Dodecanoyl-[acyl-carrier protein] + NADP+ <=> trans-Dodec-2-enoyl-[acp] + NADPH + H+ (R04725, EC 1.3.1.10). Catalysed by enoyl-[acyl-carrier protein] reductase I: EI546_02405.
21) Dodecanoyl-[acyl-carrier protein] + Malonyl-[acyl-carrier protein] => 3-Oxotetradecanoyl-[acp]. Dodecanoyl-[acyl-carrier protein] + Malonyl-[acyl-carrier protein] <=> 3-Oxotetradecanoyl-[acp] + CO2 + Acyl-carrier protein (R04726, EC 2.3.1.179). Catalysed by 3-oxoacyl-[acyl-carrier-protein] synthase II: fabF.
22) 3-Oxotetradecanoyl-[acp] <=> (3R)-3-Hydroxytetradecanoyl-[acyl-carrier protein]. (3R)-3-Hydroxytetradecanoyl-[acyl-carrier protein] + NADP+ <=> 3-Oxotetradecanoyl-[acp] + NADPH + H+ (R04566, EC 1.1.1.100). Catalysed by 3-oxoacyl-[acyl-carrier protein] reductase: fabG, EI546_04650.
23) (3R)-3-Hydroxytetradecanoyl-[acyl-carrier protein] <=> trans-Tetradec-2-enoyl-[acp]. (3R)-3-Hydroxytetradecanoyl-[acyl-carrier protein] <=> trans-Tetradec-2-enoyl-[acp] + H2O (R04568, EC 4.2.1.59). Catalysed by UDP-3-O-[3-hydroxymyristoyl] N-acetylglucosamine deacetylase / 3-hydroxyacyl-[acyl-carrier-protein] dehydratase: EI546_02255.
24) trans-Tetradec-2-enoyl-[acp] <=> Tetradecanoyl-[acp]. Tetradecanoyl-[acp] + NAD+ <=> trans-Tetradec-2-enoyl-[acp] + NADH + H+ (R04966, EC 1.3.1.9). Catalysed by enoyl-[acyl-carrier protein] reductase I: EI546_02405; enoyl-[acyl-carrier protein] reductase II: EI546_00180. Alternatively: Tetradecanoyl-[acp] + NADP+ <=> trans-Tetradec-2-enoyl-[acp] + NADPH + H+ (R04967, EC 1.3.1.10). Catalysed by enoyl-[acyl-carrier protein] reductase I: EI546_02405.
25) Tetradecanoyl-[acp] + Malonyl-[acyl-carrier protein] => 3-Oxohexadecanoyl-[acp]. Tetradecanoyl-[acp] + Malonyl-[acyl-carrier protein] <=> 3-Oxohexadecanoyl-[acp] + CO2 + Acyl-carrier protein (R04968, EC 2.3.1.179). Catalysed by 3-oxoacyl-[acyl-carrier-protein] synthase II: fabF.
26) 3-Oxohexadecanoyl-[acp] <=> (3R)-3-Hydroxypalmitoyl-[acyl-carrier protein]. (3R)-3-Hydroxypalmitoyl-[acyl-carrier protein] + NADP+ <=> 3-Oxohexadecanoyl-[acp] + NADPH + H+ (R04543, EC 1.1.1.100). Catalysed by 3-oxoacyl-[acyl-carrier protein] reductase: fabG, EI546_04650.
27) (3R)-3-Hydroxypalmitoyl-[acyl-carrier protein] <=> trans-Hexadec-2-enoyl-[acp]. (3R)-3-Hydroxypalmitoyl-[acyl-carrier protein] <=> trans-Hexadec-2-enoyl-[acp] + H2O (R04544, EC 4.2.1.59). Catalysed by UDP-3-O-[3-hydroxymyristoyl] N-acetylglucosamine deacetylase / 3-hydroxyacyl-[acyl-carrier-protein] dehydratase: EI546_02255.
28) trans-Hexadec-2-enoyl-[acp] <=> Hexadecanoyl-[acp]. Hexadecanoyl-[acp] + NAD+ <=> trans-Hexadec-2-enoyl-[acp] + NADH + H+ (R04969, EC 1.3.1.9). Catalysed by enoyl-[acyl-carrier protein] reductase I: EI546_02405; enoyl-[acyl-carrier protein] reductase II: EI546_00180. Alternatively: Hexadecanoyl-[acp] + NADP+ <=> trans-Hexadec-2-enoyl-[acp] + NADPH + H+ (R04970, EC 1.3.1.10). Catalysed by enoyl-[acyl-carrier protein] reductase I: EI546_02405.

Fatty acid biosynthesis, initiation (module M00082, partly present):
1) Acetyl-CoA <=> Malonyl-CoA. ATP + Acetyl-CoA + HCO3- <=> ADP + Orthophosphate + Malonyl-CoA (R00742, EC 6.4.1.2). Catalysed by acetyl-CoA carboxylase, biotin carboxylase subunit: accC (EI546_11235); acetyl-CoA carboxylase carboxyl transferase subunit alpha: EI546_06760; acetyl-CoA carboxylase carboxyl transferase subunit beta: EI546_14485; acetyl-CoA carboxylase biotin carboxyl carrier protein: accB (EI546_11240).
2) Malonyl-CoA => Malonyl-[acyl-carrier protein]. Reaction R01626. No gene is listed for this step.
3) From the substrate of step 1: Acetyl-CoA => Acetyl-[acyl-carrier protein]. Reaction R01624. No gene is listed for this step.
4) Acetyl-[acyl-carrier protein] + Malonyl-[acyl-carrier protein] => Acetoacetyl-[acp]. Reaction R04355 (fabF), as in step 1 of module M00083.
Alternative to steps 3-4: Acetyl-CoA + Malonyl-[acyl-carrier protein] => Acetoacetyl-[acp]. Acetyl-CoA + Malonyl-[acyl-carrier protein] <=> Acetoacetyl-[acp] + CoA + CO2 (R10707, EC 2.3.1.180). Catalysed by 3-oxoacyl-[acyl-carrier-protein] synthase III: EI546_05285, EI546_08315, EI546_10505, EI546_10515, EI546_11245.

Further reactions:
Hexadecanoic acid => Palmitoyl-CoA. ATP + Hexadecanoic acid + CoA <=> AMP + Palmitoyl-CoA + Diphosphate (R01280, EC 6.2.1.3). Catalysed by long-chain-fatty-acid---CoA ligase: EI546_07210.
Acyl-[acyl-carrier protein] + Malonyl-[acyl-carrier protein] => 3-Oxoacyl-[acyl-carrier protein]. Acyl-[acyl-carrier protein] + Malonyl-[acyl-carrier protein] <=> 3-Oxoacyl-[acyl-carrier protein] + CO2 + Acyl-carrier protein (R02768, EC 2.3.1.179). Catalysed by 3-oxoacyl-[acyl-carrier-protein] synthase II: fabF.
3-Oxoacyl-[acyl-carrier protein] <=> (3R)-3-Hydroxyacyl-[acyl-carrier protein]. (3R)-3-Hydroxyacyl-[acyl-carrier protein] + NADP+ <=> 3-Oxoacyl-[acyl-carrier protein] + NADPH + H+ (R02767, EC 1.1.1.100). Catalysed by 3-oxoacyl-[acyl-carrier protein] reductase: fabG, EI546_04650.
(3R)-3-Hydroxyacyl-[acyl-carrier protein] <=> trans-2,3-Dehydroacyl-[acyl-carrier protein]. (3R)-3-Hydroxyacyl-[acyl-carrier protein] <=> trans-2,3-Dehydroacyl-[acyl-carrier protein] + H2O (R10208, EC 4.2.1.59). Catalysed by UDP-3-O-[3-hydroxymyristoyl] N-acetylglucosamine deacetylase / 3-hydroxyacyl-[acyl-carrier-protein] dehydratase: EI546_02255.
trans-2,3-Dehydroacyl-[acyl-carrier protein] <=> Acyl-[acyl-carrier protein]. Acyl-[acyl-carrier protein] + NAD+ <=> trans-2,3-Dehydroacyl-[acyl-carrier protein] + NADH + H+ (R01403, EC 1.3.1.9). Catalysed by enoyl-[acyl-carrier protein] reductase I: EI546_02405; enoyl-[acyl-carrier protein] reductase II: EI546_00180.
trans-2,3-Dehydroacyl-[acyl-carrier protein] <=> Acyl-[acyl-carrier protein]. Acyl-[acyl-carrier protein] + NADP+ <=> trans-2,3-Dehydroacyl-[acyl-carrier protein] + NADPH + H+ (R01404, EC 1.3.1.10). Catalysed by enoyl-[acyl-carrier protein] reductase I: EI546_02405.
Hexadecanoyl-[acp] + Malonyl-[acyl-carrier protein] => 3-Oxostearoyl-[acp]. Hexadecanoyl-[acp] + Malonyl-[acyl-carrier protein] <=> 3-Oxostearoyl-[acp] + Acyl-carrier protein + CO2 (R07762, EC 2.3.1.179). Catalysed by 3-oxoacyl-[acyl-carrier-protein] synthase II: fabF.
3-Oxostearoyl-[acp] <=> (3R)-3-Hydroxyoctadecanoyl-[acyl-carrier protein]. 3-Oxostearoyl-[acp] + NADPH + H+ <=> (3R)-3-Hydroxyoctadecanoyl-[acyl-carrier protein] + NADP+ (R07763, EC 1.1.1.100). Catalysed by 3-oxoacyl-[acyl-carrier protein] reductase: fabG, EI546_04650.
(2E)-Octadecenoyl-[acp] <=> Octadecanoyl-[acyl-carrier protein]. (2E)-Octadecenoyl-[acp] + NADH + H+ <=> Octadecanoyl-[acyl-carrier protein] + NAD+ (R07765, EC 1.3.1.9). Catalysed by enoyl-[acyl-carrier protein] reductase I: EI546_02405; enoyl-[acyl-carrier protein] reductase II: EI546_00180.
Octadecanoyl-[acyl-carrier protein] => Oleoyl-[acyl-carrier protein]. Octadecanoyl-[acyl-carrier protein] + 2 Reduced ferredoxin + Oxygen + 2 H+ <=> Oleoyl-[acyl-carrier protein] + 2 Oxidized ferredoxin + 2 H2O (R03370, EC 1.14.19.2). Catalysed by acyl-[acyl-carrier protein] desaturase: EI546_11545.
Hexadecanoyl-[acp] => Hexadecenoyl-[acyl-carrier protein]. Hexadecanoyl-[acp] + 2 Reduced ferredoxin + Oxygen + 2 H+ <=> Hexadecenoyl-[acyl-carrier protein] + 2 Oxidized ferredoxin + 2 H2O (R08161, EC 1.14.19.2). Catalysed by acyl-[acyl-carrier protein] desaturase: EI546_11545.
Long-chain fatty acid => Long-chain acyl-CoA. ATP + Long-chain fatty acid + CoA <=> AMP + Diphosphate + Long-chain acyl-CoA (R00390, EC 6.2.1.3). Catalysed by long-chain-fatty-acid---CoA ligase: EI546_07210.

Other genes on the map:
EI546_12150: acyl carrier protein [K02078]

Modules complete in this genome:
beta-Oxidation, acyl-CoA synthesis (M00086)
Fatty acid biosynthesis, elongation (M00083)
